RNA processing > pre-mRNA splicing > U2-type-intron-specific major spliceosome > U2 small nuclear ribonucleoprotein particle (snRNP) > splicing factor 3B complex > component SF3B2
Tarenaya hassleriana, MapMan bin assignment (PLAZA 5.0)

Identifier: 16.2.1.2.4.2
Parent bin: RNA processing > pre-mRNA splicing > U2-type-intron-specific major spliceosome > U2 small nuclear ribonucleoprotein particle (snRNP) > splicing factor 3B complex

Genes assigned to this bin (2):
- THA.LOC104812811
- THA.LOC104812959
